Clusters of the STRING functional association network
Organism: Pseudonocardia autotrophica

beta-Lactam resistance, and Peptide transport: nikC (Nickel transport system permease protein NikC); oppF_1 (Oligopeptide transport ATP-binding protein OppF); oppD_1 (Oligopeptide transport ATP-binding protein OppD); gsiD_3 (Glutathione transport system permease protein GsiD); oppB (Oligopeptide transport system permease protein OppB); oppA_1 (Oligopeptide-binding protein OppA precursor); oppA_2 (Oligopeptide-binding protein OppA precursor); dppB_2 (Dipeptide transport system permease protein DppB); oppC_1 (Oligopeptide transport system permease protein OppC); oppD_2 (Oligopeptide transport ATP-binding protein OppD); oppF_2 (Oligopeptide transport ATP-binding protein OppF); oppD_4 (Oligopeptide transport ATP-binding protein OppD); oppD_5 (Oligopeptide transport ATP-binding protein OppD); gsiD_8 (Glutathione transport system permease protein GsiD); gsiC_7 (Glutathione transport system permease protein GsiC); nikA_2 (Nickel-binding periplasmic protein precursor); gsiB_10 (Glutathione-binding protein GsiB precursor); gsiA_9 (Glutathione import ATP-binding protein GsiA); ddpC_3 (Putative D,D-dipeptide transport system permease protein DdpC); gsiC_10 (Glutathione transport system permease protein GsiC)
Mixed, incl. Peptide transport, and Thiolase, active site: nikC (Nickel transport system permease protein NikC); oppA_2 (Oligopeptide-binding protein OppA precursor); dppB_2 (Dipeptide transport system permease protein DppB); oppD_2 (Oligopeptide transport ATP-binding protein OppD); oppD_4 (Oligopeptide transport ATP-binding protein OppD); gsiD_8 (Glutathione transport system permease protein GsiD); gsiC_7 (Glutathione transport system permease protein GsiC); nikA_2 (Nickel-binding periplasmic protein precursor); gsiB_10 (Glutathione-binding protein GsiB precursor); gsiA_9 (Glutathione import ATP-binding protein GsiA); ddpC_3 (Putative D,D-dipeptide transport system permease protein DdpC); gsiC_10 (Glutathione transport system permease protein GsiC)
Mixed, incl. Thiolase, active site, and Oligopeptide/dipeptide transporter, C-terminal region: nikC (Nickel transport system permease protein NikC); oppD_4 (Oligopeptide transport ATP-binding protein OppD); gsiD_8 (Glutathione transport system permease protein GsiD); gsiC_7 (Glutathione transport system permease protein GsiC); nikA_2 (Nickel-binding periplasmic protein precursor)
beta-Lactam resistance: oppF_1 (Oligopeptide transport ATP-binding protein OppF); oppD_1 (Oligopeptide transport ATP-binding protein OppD); gsiD_3 (Glutathione transport system permease protein GsiD); oppB (Oligopeptide transport system permease protein OppB); oppA_1 (Oligopeptide-binding protein OppA precursor)
N-terminal TM domain of oligopeptide transport permease C, and Oligopeptide/dipeptide transporter, C-terminal region: oppF_6 (Oligopeptide transport ATP-binding protein OppF); oppD_6 (Oligopeptide transport ATP-binding protein OppD); gsiD_6 (Glutathione transport system permease protein GsiD); dppB_4 (Dipeptide transport system permease protein DppB); dppA (Periplasmic dipeptide transport protein precursor)
Mixed, incl. ABC transporter type 1, GsiC-like, N-terminal domain, and Peptide/nickel binding protein, MppA-type: ddpA (Putative D,D-dipeptide-binding periplasmic protein DdpA precursor); nikB_3 (Nickel transport system permease protein NikB); gsiD_10 (Glutathione transport system permease protein GsiD); gsiA_10 (Glutathione import ATP-binding protein GsiA); gsiA_11 (Glutathione import ATP-binding protein GsiA)
Mixed, incl. Nickel cation transport, and Oligopeptide/dipeptide transporter, C-terminal region: oppF_3 (Oligopeptide transport ATP-binding protein OppF); oppD_3 (Oligopeptide transport ATP-binding protein OppD); oppC_2 (Oligopeptide transport system permease protein OppC); gsiC_3 (Glutathione transport system permease protein GsiC); appA_2 (Oligopeptide-binding protein AppA precursor)
Oligopeptide/dipeptide ABC transporter, C-terminal, and ABC transporter type 1, GsiC-like, N-terminal domain: gsiB_9 (Glutathione-binding protein GsiB precursor); gsiA_8 (Glutathione import ATP-binding protein GsiA); oppD_7 (Oligopeptide transport ATP-binding protein OppD); gsiD_9 (Glutathione transport system permease protein GsiD); gsiC_9 (Glutathione transport system permease protein GsiC)
Mixed, incl. glutamate-1-semialdehyde 2,1-aminomutase activity, and Phosphopantetheine binding: tycA (Tyrocidine synthase 1); OSY42814.1 (Phenolphthiocerol synthesis polyketide synthase type I Pks15/1); OSY42818.1 (Putative fatty-acid--CoA ligase fadD21); ppsA_2 (Plipastatin synthase subunit A); HemL_1 (Beta-phenylalanine transaminase); OSY37732.1 (Putative ligase/MSMEI_5285); fumI (Aminopentol aminotransferase)
Mixed, incl. glutamyl-tRNA(Gln) amidotransferase complex, and Oligopeptide/dipeptide transporter, C-terminal region: gsiB_7 (Glutathione-binding protein GsiB precursor); gsiC_6 (Glutathione transport system permease protein GsiC); gsiD_7 (Glutathione transport system permease protein GsiD); gsiA_6 (Glutathione import ATP-binding protein GsiA); aam_3 (Acylamidase)
Mixed, incl. ABC transporter, lipoprotein release, LolD-like, and Peptide/nickel binding protein, MppA-type: fdx4 (Ferredoxin, 2Fe-2S); gsiA_4 (Glutathione import ATP-binding protein GsiA); nikB_2 (Nickel transport system permease protein NikB); nikA_1 (Nickel-binding periplasmic protein precursor); OSY43308.1 (Hypothetical protein)
Mixed, incl. ABC transporter type 1, GsiC-like, N-terminal domain, and Oligopeptide/dipeptide ABC transporter, C-terminal: OSY39707.1 (Hypothetical protein); oppF_5 (Oligopeptide transport ATP-binding protein OppF); gsiD_5 (Glutathione transport system permease protein GsiD); gsiC_4 (Glutathione transport system permease protein GsiC); gsiB_5 (Glutathione-binding protein GsiB precursor)
Mixed, incl. Acyl-CoA dehydrogenase, C-terminal domain, and ABC transporter type 1, GsiC-like, N-terminal domain: gsiA_5 (Glutathione import ATP-binding protein GsiA); ddpC_1 (Putative D,D-dipeptide transport system permease protein DdpC); gsiC_5 (Glutathione transport system permease protein GsiC); gsiB_6 (Glutathione-binding protein GsiB precursor); ydbM (Putative acyl-CoA dehydrogenase YdbM); msuD_1 (Methanesulfonate monooxygenase)
Mixed, incl. ABC transporter type 1, GsiC-like, N-terminal domain, and Peptide/nickel binding protein, MppA-type: nikA_3 (Nickel-binding periplasmic protein precursor); gsiC_8 (Glutathione transport system permease protein GsiC); ddpC_2 (Putative D,D-dipeptide transport system permease protein DdpC); gsiA_7 (Glutathione import ATP-binding protein GsiA); OSY37830.1 (Hypothetical protein)
Mixed, incl. Response to superoxide, and beta-Lactam resistance: oppF_4 (Oligopeptide transport ATP-binding protein OppF); dppB_3 (Dipeptide transport system permease protein DppB); gsiD_4 (Glutathione transport system permease protein GsiD); cpnA_2 (Cyclopentanol dehydrogenase); hbpA (Heme-binding protein A precursor); trxB_2 (Thioredoxin reductase); OSY40186.1 (Hypothetical protein); trxB_3 (Thioredoxin reductase)
Mixed, incl. Glycerolipid catabolic process, and Oligopeptide/dipeptide transporter, C-terminal region: appA_1 (Oligopeptide-binding protein AppA precursor); dppB_1 (Dipeptide transport system permease protein DppB); gsiD_2 (Glutathione transport system permease protein GsiD); gsiA_3 (Glutathione import ATP-binding protein GsiA); OSY43179.1 (Beta-lactamase)
Mixed, incl. Symporter activity, and ATPase-coupled organic acid transmembrane transporter activity: actP_1 (Cation/acetate symporter ActP); baiB_1 (Bile acid-coenzyme A ligase); OSY43712.1 (Tellurite resistance protein TerB); OSY43713.1 (Hypothetical protein); polC (DNA polymerase III PolC-type); gltP (Proton glutamate symport protein); OSY42878.1 (Hypothetical protein); alsT (Amino-acid carrier protein AlsT); dctA_1 (Aerobic C4-dicarboxylate transport protein); OSY41092.1 (GPR1/FUN34/yaaH family protein); OSY39933.1 (Hypothetical protein); OSY39934.1 (Hypothetical protein); OSY39935.1 (Esterase PHB depolymerase); tcyA (L-cystine-binding protein TcyA precursor); tcyB (L-cystine transport system permease protein TcyB); tcyC (L-cystine import ATP-binding protein TcyC); panF_2 (Sodium/pantothenate symporter); OSY39594.1 (DNA-binding transcriptional repressor RpiR); OSY39595.1 (Hypothetical protein); dctA_2 (Aerobic C4-dicarboxylate transport protein); OSY38505.1 (Shikimate 5-dehydrogenase); atzF (Allophanate hydrolase); guaD_2 (Guanine deaminase); fmdA_2 (Formamidase); metQ (Putative D-methionine-binding lipoprotein MetQ precursor); metN2 (Methionine import ATP-binding protein MetN 2); metP (Methionine import system permease protein MetP); ntaA_1 (Nitrilotriacetate monooxygenase component A); artQ (Arginine transport system permease protein ArtQ); glnM (Putative glutamine ABC transporter permease protein GlnM); glnH (ABC transporter glutamine-binding protein GlnH precursor); glnQ (Glutamine transport ATP-binding protein GlnQ); yhdG_5 (Putative amino acid permease YhdG)
Mixed, incl. Symporter activity, and Amino acid ABC transporter, permease protein, 3-TM domain: actP_1 (Cation/acetate symporter ActP); gltP (Proton glutamate symport protein); OSY42878.1 (Hypothetical protein); alsT (Amino-acid carrier protein AlsT); dctA_1 (Aerobic C4-dicarboxylate transport protein); OSY41092.1 (GPR1/FUN34/yaaH family protein); tcyA (L-cystine-binding protein TcyA precursor); tcyB (L-cystine transport system permease protein TcyB); tcyC (L-cystine import ATP-binding protein TcyC); panF_2 (Sodium/pantothenate symporter); OSY39594.1 (DNA-binding transcriptional repressor RpiR); OSY39595.1 (Hypothetical protein); dctA_2 (Aerobic C4-dicarboxylate transport protein); artQ (Arginine transport system permease protein ArtQ); glnM (Putative glutamine ABC transporter permease protein GlnM); glnH (ABC transporter glutamine-binding protein GlnH precursor); glnQ (Glutamine transport ATP-binding protein GlnQ); yhdG_5 (Putative amino acid permease YhdG)
Mixed, incl. Amino acid ABC transporter, permease protein, 3-TM domain, and Amino acid transmembrane transport: actP_1 (Cation/acetate symporter ActP); alsT (Amino-acid carrier protein AlsT); tcyA (L-cystine-binding protein TcyA precursor); tcyB (L-cystine transport system permease protein TcyB); tcyC (L-cystine import ATP-binding protein TcyC); panF_2 (Sodium/pantothenate symporter); OSY39594.1 (DNA-binding transcriptional repressor RpiR); OSY39595.1 (Hypothetical protein); artQ (Arginine transport system permease protein ArtQ); glnM (Putative glutamine ABC transporter permease protein GlnM); glnH (ABC transporter glutamine-binding protein GlnH precursor); glnQ (Glutamine transport ATP-binding protein GlnQ)
Amino acid ABC transporter, permease protein, 3-TM domain, and ABC-type amino acid transport system, ATPase component, HisP-type: tcyA (L-cystine-binding protein TcyA precursor); tcyB (L-cystine transport system permease protein TcyB); tcyC (L-cystine import ATP-binding protein TcyC); artQ (Arginine transport system permease protein ArtQ); glnM (Putative glutamine ABC transporter permease protein GlnM); glnH (ABC transporter glutamine-binding protein GlnH precursor); glnQ (Glutamine transport ATP-binding protein GlnQ)
Sodium:dicarboxylate symporter, and Amino acid permease: gltP (Proton glutamate symport protein); OSY42878.1 (Hypothetical protein); dctA_1 (Aerobic C4-dicarboxylate transport protein); OSY41092.1 (GPR1/FUN34/yaaH family protein); dctA_2 (Aerobic C4-dicarboxylate transport protein); yhdG_5 (Putative amino acid permease YhdG)
Mixed, incl. Amino-acid transport, and Shikimate 3-dehydrogenase (NADP+) activity: OSY38505.1 (Shikimate 5-dehydrogenase); atzF (Allophanate hydrolase); guaD_2 (Guanine deaminase); fmdA_2 (Formamidase); metQ (Putative D-methionine-binding lipoprotein MetQ precursor); metN2 (Methionine import ATP-binding protein MetN 2); metP (Methionine import system permease protein MetP); ntaA_1 (Nitrilotriacetate monooxygenase component A)
Mostly uncharacterized, incl. ABC-type glycine betaine transport system, substrate-binding domain, and Glycine betaine transport: OSY43078.1 (Manganese transport regulator MntR); OSY43079.1 (Hypothetical protein); OSY42196.1 (Hypothetical protein); OSY42197.1 (Helix-turn-helix domain protein); drrA_2 (Daunorubicin/doxorubicin resistance ATP-binding protein DrrA); OSY42199.1 (ABC-2 type transporter); OSY41783.1 (Hypothetical protein); opuAB (Glycine betaine transport system permease protein OpuAB); gbuA (Glycine betaine/carnitine transport ATP-binding protein GbuA); opuAC (Glycine betaine-binding protein OpuAC precursor); OSY40536.1 (Hypothetical protein); sarZ (HTH-type transcriptional regulator SarZ); drrA_4 (Daunorubicin/doxorubicin resistance ATP-binding protein DrrA); yadH (Inner membrane transport permease YadH); OSY40540.1 (Putative phosphatase); mshD_6 (Mycothiol acetyltransferase); cobC (Alpha-ribazole phosphatase); OSY40565.1 (Hypothetical protein); opuCA_2 (Carnitine transport ATP-binding protein OpuCA); opuBB_1 (Choline transport system permease protein OpuBB); opuCB (Carnitine transport permease protein OpuCB); opuCC (Glycine betaine/carnitine/choline-binding protein OpuCC precursor); OSY40572.1 (MOSC domain protein); OSY40573.1 (Hypothetical protein); OSY40575.1 (Hypothetical protein); osmF_1 (Putative osmoprotectant uptake system substrate-binding protein OsmF p); osmF_2 (Putative osmoprotectant uptake system substrate-binding protein OsmF p); osmF_3 (Putative osmoprotectant uptake system substrate-binding protein OsmF p); opuCD (Carnitine transport permease protein OpuCD); opuCA_3 (Glycine betaine/carnitine/choline transport ATP-binding protein OpuCA); opuBB_2 (Choline transport system permease protein OpuBB); OSY40430.1 (Hypothetical protein); OSY40431.1 (Hypothetical protein); OSY40432.1 (Hypothetical protein); OSY40433.1 (Hypothetical protein); OSY40434.1 (Hypothetical protein); OSY40435.1 (Hypothetical protein); OSY40436.1 (Alkaline shock protein 23); ygbN_2 (Inner membrane permease YgbN); OSY39510.1 (Hypothetical protein); OSY39511.1 (Hypothetical protein); OSY39271.1 (MarR family protein)
Mixed, incl. ABC-type glycine betaine transport system, substrate-binding domain, and Glycine betaine transport: OSY43078.1 (Manganese transport regulator MntR); OSY43079.1 (Hypothetical protein); OSY41783.1 (Hypothetical protein); opuAB (Glycine betaine transport system permease protein OpuAB); gbuA (Glycine betaine/carnitine transport ATP-binding protein GbuA); opuAC (Glycine betaine-binding protein OpuAC precursor); mshD_6 (Mycothiol acetyltransferase); cobC (Alpha-ribazole phosphatase); OSY40565.1 (Hypothetical protein); opuCA_2 (Carnitine transport ATP-binding protein OpuCA); opuBB_1 (Choline transport system permease protein OpuBB); opuCB (Carnitine transport permease protein OpuCB); opuCC (Glycine betaine/carnitine/choline-binding protein OpuCC precursor); OSY40572.1 (MOSC domain protein); OSY40573.1 (Hypothetical protein); OSY40575.1 (Hypothetical protein); osmF_1 (Putative osmoprotectant uptake system substrate-binding protein OsmF p); osmF_2 (Putative osmoprotectant uptake system substrate-binding protein OsmF p); osmF_3 (Putative osmoprotectant uptake system substrate-binding protein OsmF p); opuCD (Carnitine transport permease protein OpuCD); opuCA_3 (Glycine betaine/carnitine/choline transport ATP-binding protein OpuCA); opuBB_2 (Choline transport system permease protein OpuBB); OSY40430.1 (Hypothetical protein); OSY40431.1 (Hypothetical protein); OSY40432.1 (Hypothetical protein); OSY40433.1 (Hypothetical protein); OSY40434.1 (Hypothetical protein); OSY40435.1 (Hypothetical protein); OSY40436.1 (Alkaline shock protein 23); ygbN_2 (Inner membrane permease YgbN); OSY39271.1 (MarR family protein)
Mixed, incl. ABC-type glycine betaine transport system, substrate-binding domain, and Glycine betaine transport: OSY43078.1 (Manganese transport regulator MntR); OSY43079.1 (Hypothetical protein); OSY41783.1 (Hypothetical protein); opuAB (Glycine betaine transport system permease protein OpuAB); gbuA (Glycine betaine/carnitine transport ATP-binding protein GbuA); opuAC (Glycine betaine-binding protein OpuAC precursor); mshD_6 (Mycothiol acetyltransferase); cobC (Alpha-ribazole phosphatase); OSY40565.1 (Hypothetical protein); opuCA_2 (Carnitine transport ATP-binding protein OpuCA); opuBB_1 (Choline transport system permease protein OpuBB); opuCB (Carnitine transport permease protein OpuCB); opuCC (Glycine betaine/carnitine/choline-binding protein OpuCC precursor); OSY40572.1 (MOSC domain protein); OSY40573.1 (Hypothetical protein); OSY40575.1 (Hypothetical protein); osmF_1 (Putative osmoprotectant uptake system substrate-binding protein OsmF p); osmF_2 (Putative osmoprotectant uptake system substrate-binding protein OsmF p); osmF_3 (Putative osmoprotectant uptake system substrate-binding protein OsmF p); opuCD (Carnitine transport permease protein OpuCD); opuCA_3 (Glycine betaine/carnitine/choline transport ATP-binding protein OpuCA); opuBB_2 (Choline transport system permease protein OpuBB); OSY39271.1 (MarR family protein)
Mixed, incl. ABC-type glycine betaine transport system, substrate-binding domain, and Glycine betaine transport: OSY43078.1 (Manganese transport regulator MntR); OSY43079.1 (Hypothetical protein); OSY41783.1 (Hypothetical protein); opuAB (Glycine betaine transport system permease protein OpuAB); gbuA (Glycine betaine/carnitine transport ATP-binding protein GbuA); opuAC (Glycine betaine-binding protein OpuAC precursor); opuCA_2 (Carnitine transport ATP-binding protein OpuCA); opuBB_1 (Choline transport system permease protein OpuBB); opuCB (Carnitine transport permease protein OpuCB); opuCC (Glycine betaine/carnitine/choline-binding protein OpuCC precursor); osmF_1 (Putative osmoprotectant uptake system substrate-binding protein OsmF p); osmF_2 (Putative osmoprotectant uptake system substrate-binding protein OsmF p); osmF_3 (Putative osmoprotectant uptake system substrate-binding protein OsmF p); opuCD (Carnitine transport permease protein OpuCD); opuCA_3 (Glycine betaine/carnitine/choline transport ATP-binding protein OpuCA); opuBB_2 (Choline transport system permease protein OpuBB)
ABC-type glycine betaine transport system, substrate-binding domain, and Glycine betaine transport: opuCA_2 (Carnitine transport ATP-binding protein OpuCA); opuBB_1 (Choline transport system permease protein OpuBB); opuCB (Carnitine transport permease protein OpuCB); opuCC (Glycine betaine/carnitine/choline-binding protein OpuCC precursor); osmF_1 (Putative osmoprotectant uptake system substrate-binding protein OsmF p); osmF_2 (Putative osmoprotectant uptake system substrate-binding protein OsmF p); osmF_3 (Putative osmoprotectant uptake system substrate-binding protein OsmF p); opuCD (Carnitine transport permease protein OpuCD); opuCA_3 (Glycine betaine/carnitine/choline transport ATP-binding protein OpuCA); opuBB_2 (Choline transport system permease protein OpuBB)
ABC-type glycine betaine transport system, substrate-binding domain, and Glycine betaine transport: opuCA_2 (Carnitine transport ATP-binding protein OpuCA); opuBB_1 (Choline transport system permease protein OpuBB); opuCB (Carnitine transport permease protein OpuCB); opuCC (Glycine betaine/carnitine/choline-binding protein OpuCC precursor); osmF_1 (Putative osmoprotectant uptake system substrate-binding protein OsmF p)
ABC-type glycine betaine transport system, substrate-binding domain, and Glycine betaine transport: osmF_2 (Putative osmoprotectant uptake system substrate-binding protein OsmF p); osmF_3 (Putative osmoprotectant uptake system substrate-binding protein OsmF p); opuCD (Carnitine transport permease protein OpuCD); opuCA_3 (Glycine betaine/carnitine/choline transport ATP-binding protein OpuCA); opuBB_2 (Choline transport system permease protein OpuBB)
Mixed, incl. Phosphopantetheine attachment site, and Thioesterase type II, NRPS/PKS/S-FAS: OSY42805.1 (Hypothetical protein); ubiF (2-octaprenyl-3-methyl-6-methoxy-1,4-benzoquinol hydroxylase); lgrE_1 (Linear gramicidin dehydrogenase LgrE); OSY42808.1 (2,6-dihydropseudooxynicotine hydrolase); pdhC_2 (Dihydrolipoyllysine-residue acetyltransferase component of pyruvate de); OSY42811.1 (Hypothetical protein); OSY42812.1 (Hypothetical protein); fabH1 (3-oxoacyl-[acyl-carrier-protein] synthase 3 protein 1); ppsA_1 (Phthiocerol/phenolphthiocerol synthesis polyketide synthase type I Pps); acdA_2 (Acyl-CoA dehydrogenase); acdA_3 (Acyl-CoA dehydrogenase)
Mixed, incl. Acid phosphatase activity, and MOSC, N-terminal beta barrel: mshD_6 (Mycothiol acetyltransferase); cobC (Alpha-ribazole phosphatase); OSY40565.1 (Hypothetical protein); OSY40572.1 (MOSC domain protein); OSY40573.1 (Hypothetical protein); OSY40575.1 (Hypothetical protein)
Mixed, incl. Thioesterase type II, NRPS/PKS/S-FAS, and Acyl carrier activity: lgrE_1 (Linear gramicidin dehydrogenase LgrE); pdhC_2 (Dihydrolipoyllysine-residue acetyltransferase component of pyruvate de); OSY42812.1 (Hypothetical protein); fabH1 (3-oxoacyl-[acyl-carrier-protein] synthase 3 protein 1); ppsA_1 (Phthiocerol/phenolphthiocerol synthesis polyketide synthase type I Pps)
Mixed, incl. Alkaline shock protein Asp23, and Domain of unknown function DUF6286: OSY40430.1 (Hypothetical protein); OSY40431.1 (Hypothetical protein); OSY40432.1 (Hypothetical protein); OSY40433.1 (Hypothetical protein); OSY40434.1 (Hypothetical protein); OSY40435.1 (Hypothetical protein); OSY40436.1 (Alkaline shock protein 23)
Mixed, incl. Winged helix DNA-binding domain, and ABC-2 transporter: OSY42196.1 (Hypothetical protein); OSY42197.1 (Helix-turn-helix domain protein); drrA_2 (Daunorubicin/doxorubicin resistance ATP-binding protein DrrA); OSY42199.1 (ABC-2 type transporter); OSY40536.1 (Hypothetical protein); sarZ (HTH-type transcriptional regulator SarZ); drrA_4 (Daunorubicin/doxorubicin resistance ATP-binding protein DrrA); yadH (Inner membrane transport permease YadH); OSY40540.1 (Putative phosphatase); OSY39510.1 (Hypothetical protein); OSY39511.1 (Hypothetical protein)
Mixed, incl. Winged helix DNA-binding domain, and ABC-2 transporter: OSY42196.1 (Hypothetical protein); OSY42197.1 (Helix-turn-helix domain protein); drrA_2 (Daunorubicin/doxorubicin resistance ATP-binding protein DrrA); OSY42199.1 (ABC-2 type transporter); OSY39510.1 (Hypothetical protein); OSY39511.1 (Hypothetical protein)
Mixed, incl. ABC-2 transporter, and HAD hydrolase, subfamily IA: OSY40536.1 (Hypothetical protein); sarZ (HTH-type transcriptional regulator SarZ); drrA_4 (Daunorubicin/doxorubicin resistance ATP-binding protein DrrA); yadH (Inner membrane transport permease YadH); OSY40540.1 (Putative phosphatase)
Periplasmic binding protein, and ABC transporter, permease protein, BtuC-like: OSY44050.1 (Corrinoid ABC transporter substrate-binding protein); yfiZ_1 (Putative siderophore transport system permease protein YfiZ precursor); fepG_1 (Ferric enterobactin transport system permease protein FepG); yusV_1 (Putative siderophore transport system ATP-binding protein YusV); gsiB_2 (Glutathione-binding protein GsiB precursor); gsiC_1 (Glutathione transport system permease protein GsiC); gsiA_1 (Glutathione import ATP-binding protein GsiA); fhuC_1 (Iron(3+)-hydroxamate import ATP-binding protein FhuC); hmuU_1 (Hemin transport system permease protein HmuU); btuF_1 (Vitamin B12-binding protein precursor); yfmC_1 (Fe(3+)-citrate-binding protein YfmC precursor); yfhA_1 (Putative siderophore transport system permease protein YfhA); fecD (Fe(3+) dicitrate transport system permease protein FecD); yusV_2 (Putative siderophore transport system ATP-binding protein YusV); yfiY_2 (Putative siderophore-binding lipoprotein YfiY precursor); fhuC_2 (Iron(3+)-hydroxamate import ATP-binding protein FhuC); hmuU_2 (Hemin transport system permease protein HmuU); OSY42164.1 (Iron-dicitrate transporter substrate-binding subunit); yfiY_4 (Putative siderophore-binding lipoprotein YfiY precursor); yfmC_4 (Fe(3+)-citrate-binding protein YfmC precursor); yfiY_6 (Putative siderophore-binding lipoprotein YfiY precursor); OSY40599.1 (Hypothetical protein); yusV_3 (Putative siderophore transport system ATP-binding protein YusV); yfiZ_2 (Putative siderophore transport system permease protein YfiZ precursor); fepG_2 (Ferric enterobactin transport system permease protein FepG); bioC_3 (Malonyl-[acyl-carrier protein] O-methyltransferase); yheI_2 (Putative multidrug resistance ABC transporter ATP-binding/permease pro); yqjH (NADPH-dependent ferric-chelate reductase); yfiY_7 (Putative siderophore-binding lipoprotein YfiY precursor); fepD_1 (Ferric enterobactin transport system permease protein FepD); feuC (Iron-uptake system permease protein FeuC); yusV_4 (Putative siderophore transport system ATP-binding protein YusV); yfiZ_3 (Putative siderophore transport system permease protein YfiZ precursor); yfhA_2 (Putative siderophore transport system permease protein YfhA); yusV_5 (Putative siderophore transport system ATP-binding protein YusV); yfmC_5 (Fe(3+)-citrate-binding protein YfmC precursor); yhfQ_3 (Putative ABC transporter substrate-binding lipoprotein YhfQ precursor); yhfQ_4 (Putative ABC transporter substrate-binding lipoprotein YhfQ precursor); yfiY_8 (Putative siderophore-binding lipoprotein YfiY precursor); yfiY_9 (Putative siderophore-binding lipoprotein YfiY precursor); yfmC_6 (Fe(3+)-citrate-binding protein YfmC precursor); viuB_5 (Vibriobactin utilization protein ViuB); yusV_6 (Putative siderophore transport system ATP-binding protein YusV); fepG_3 (Ferric enterobactin transport system permease protein FepG); fepD_2 (Ferric enterobactin transport system permease protein FepD); yfmC_7 (Fe(3+)-citrate-binding protein YfmC precursor); OSY37753.1 (Corrinoid ABC transporter substrate-binding protein); OSY37754.1 (Putative ABC transporter permease protein); OSY37755.1 (Putative ABC transporter ATP-binding protein); yfmC_9 (Fe(3+)-citrate-binding protein YfmC precursor); yfiY_10 (Putative siderophore-binding lipoprotein YfiY precursor); yfmC_10 (Fe(3+)-citrate-binding protein YfmC precursor); fepD_3 (Ferric enterobactin transport system permease protein FepD); fepG_4 (Ferric enterobactin transport system permease protein FepG); yusV_7 (Putative siderophore transport system ATP-binding protein YusV); OSY35441.1 (Corrinoid ABC transporter substrate-binding protein)
